A KEGG organism pathway
Organism: Achromobacter xylosoxidans A8 (Prokaryotes > Bacteria > Betaproteobacteria > Achromobacter)
Derived from the reference map by orthology, which does not show that the pathway is active here.

## Reactions
* UDP-glucose <=> UDP-glucuronate. UDP-glucose + H2O + 2 NAD+ <=> UDP-glucuronate + 2 NADH + 2 H+ (R00286, EC 1.1.1.22). Catalysed by UDPglucose 6-dehydrogenase: ugd (AXYL_00231).
* D-Xylulose <=> D-Xylulose 5-phosphate. ATP + D-Xylulose <=> ADP + D-Xylulose 5-phosphate (R01639, EC 2.7.1.17). Catalysed by xylulokinase: AXYL_05864.
* D-Glucose 1-phosphate => UDP-glucose. UTP + D-Glucose 1-phosphate <=> Diphosphate + UDP-glucose (R00289, EC 2.7.7.9). Catalysed by UTP--glucose-1-phosphate uridylyltransferase: galU (AXYL_01007).
* D-Fructuronate <=> D-Mannonate. D-Mannonate + NAD+ <=> D-Fructuronate + NADH + H+ (R02454, EC 1.1.1.57). Catalysed by fructuronate reductase: AXYL_05545.
* D-Mannonate <=> 2-Dehydro-3-deoxy-D-gluconate. D-Mannonate <=> 2-Dehydro-3-deoxy-D-gluconate + H2O (R05606, EC 4.2.1.8). Catalysed by mannonate dehydratase: rspA (AXYL_05546).
* 3-Dehydro-L-gulonate => 3-Dehydro-L-gulonate 6-phosphate. 3-Dehydro-L-gulonate + ATP <=> 3-Dehydro-L-gulonate 6-phosphate + ADP (R07127, EC 2.7.1.53). Catalysed by L-xylulokinase: AXYL_00422.
* L-Xylulose <=> L-Xylulose 5-phosphate. ATP + L-Xylulose <=> ADP + L-Xylulose 5-phosphate (R01901, EC 2.7.1.53). Catalysed by L-xylulokinase: AXYL_00422.
* D-Xylonate <=> 2-Dehydro-3-deoxy-D-xylonate. D-Xylonate <=> 2-Dehydro-3-deoxy-D-xylonate + H2O (R02429, EC 4.2.1.82). Catalysed by xylonate dehydratase: AXYL_02247.
* 2,5-Dioxopentanoate => 2-Oxoglutarate. 2,5-Dioxopentanoate + NAD+ + H2O <=> 2-Oxoglutarate + NADH + H+ (R11768, EC 1.2.1.-). Catalysed by alpha-ketoglutaric semialdehyde dehydrogenase: aldHT (AXYL_00303).
* Pectate => 4-(4-Deoxy-alpha-D-gluc-4-enuronosyl)-D-galacturonate. Pectate <=> 4-(4-Deoxy-alpha-D-gluc-4-enuronosyl)-D-galacturonate + Pectate (R02361, EC 4.2.2.2). Catalysed by pectate lyase: AXYL_00243.
* D-Ribulose 5-phosphate <=> D-Xylulose 5-phosphate (R01529, EC 5.1.3.1). Catalysed by ribulose-phosphate 3-epimerase: rpe (AXYL_00342).
* D-Ribulose 1-phosphate <=> Glycerone phosphate + Glycolaldehyde (R12696, EC 4.1.2.17). Catalysed by L-fuculose-phosphate aldolase: AXYL_00172, AXYL_04733.

## Other genes on the map
* AXYL_02499: class II aldolase and adducin N-terminal domain protein 2 [K29131; EC 1.13.12.25]

Name of this pathway: Pentose and glucuronate interconversions - Achromobacter xylosoxidans A8
KEGG pathway axy00040
Class: Metabolism > Carbohydrate metabolism
